Glutamine biosynthesis in Aristophania vespae DM15PD

Genome GCF_022459015.1 (Alphaproteobacteria); 5 of 6 orthologous groups present.

- GlnA, Glutamine synthetase (COG0174; EC 6.3.1.2): DM15PD_RS05355 (WP_160619518.1, 485 aa)
  L-glutamate + NH4(+) + ATP = L-glutamine + ADP + phosphate + H(+)
- GltB1, Glutamate synthase domain 1 (COG0067; EC 1.4.1.13): DM15PD_RS08220 (WP_272915594.1, 1504 aa)
  2 L-glutamate + NADP(+) = L-glutamine + 2-oxoglutarate + NADPH + H(+)
- GltB2, Glutamate synthase domain 2 (COG0069; EC 1.4.1.13): DM15PD_RS08220 (WP_272915594.1, 1504 aa)
  2 L-glutamate + NADP(+) = L-glutamine + 2-oxoglutarate + NADPH + H(+)
- GltB3, Glutamate synthase domain 3 (COG0070; EC 1.4.1.13): DM15PD_RS08220 (WP_272915594.1, 1504 aa)
  2 L-glutamate + NADP(+) = L-glutamine + 2-oxoglutarate + NADPH + H(+)
- GltD, NADPH-dependent glutamate synthase small chain (COG0493; EC 1.4.1.13): DM15PD_RS08215 (WP_272915593.1, 471 aa)
  2 L-glutamate + NADP(+) = L-glutamine + 2-oxoglutarate + NADPH + H(+)
Not found in this genome: GdhA (COG0334)
